# Vancomycin resistance - Paenibacillus elgii
KEGG pathway pelg01502
Organism: Paenibacillus elgii (Prokaryotes > Bacteria > Bacilli > Paenibacillus)
Genes are placed on KEGG's reference pathway by orthology. The organism may not use every step.
Only part of this genome's gene assignments is listed here.
Class: Human Diseases > Drug resistance: antimicrobial

Interactions and regulation (reference wiring, genes placed by orthology):
  Key: -> activation, -| inhibition, => induced expression, =| repressed expression, --- binding, -+- dissociation, ..> indirect effect, -/- lost interaction, ... state change.
  Vancomycin is linked to vanS (relation type not given)
  vanS -> ACJ7K1_30685 [vanRC] (phosphorylation)
  ACJ7K1_30685 [vanRC] => vanX; vanA

Genes:
  mraY (ACJ7K1_20385): phospho-N-acetylmuramoyl-pentapeptide-transferase [K01000; EC 2.7.8.13]
  alr (ACJ7K1_14830): alanine racemase [K01775; EC 5.1.1.1]
  alr (ACJ7K1_28490): alanine racemase [K01775; EC 5.1.1.1]
  vanX (ACJ7K1_15750): zinc D-Ala-D-Ala dipeptidase [K08641; EC 3.4.13.22]
  vanA (ACJ7K1_15755): D-alanine---(R)-lactate ligase [K15739; EC 6.1.2.1]
  ACJ7K1_30685: response regulator [K18349]
  vanS (ACJ7K1_15765): two-component system, OmpR family, sensor histidine kinase VanS [K18350; EC 2.7.13.3]
